nivalenol biosynthesis in Penicillium rubens
Subsystem of Prubens (Penicillium-GEMs), a genome-scale metabolic model of Penicillium rubens. It holds 7 reactions and 6 genes.
The model file names no subsystems; reactions are grouped by the subsystem or pathway that their identifiers have in BiGG, VMH, KEGG or MetaCyc, so a group may be only a fragment of its pathway.

1. no name ENZRXN-24258
   2 H+ + 2 oxygen + 2 NADPH + 3,4,15-triacetoxyscirpenol → 2 NADP+ + 2 H2O + 7,8-dihydroxy-3,4,15-triacetoxyscirpenol  (CCO-CYTOSOL)
   Genes: N7525_001917

2. no name RXN-17050
   7,8-dihydroxy-3,4,15-triacetoxyscirpenol → 3,4,15-triacetylnivalenol  (CCO-CYTOSOL)
   Genes: unknown gene

3. 3,4,15-triacetylnivalenol 3-esterase
   H2O + 3,4,15-triacetylnivalenol → 4,15-diacetylnivalenol + acetate + H+  (CCO-CYTOSOL)
   Genes: N7525_001486

4. 4,15-diacetylnivalenol 15-esterase
   4,15-diacetylnivalenol + H2O → H+ + acetate + 4-acetylnivalenol  (CCO-CYTOSOL)
   Genes: unknown gene

5. no name RXN-17055
   4-acetylnivalenol → nivalenol  (CCO-CYTOSOL)
   Genes: unknown gene

6. 3,15-acetyldeoxynivalenol 4-hydroxylase
   NADPH + H+ + 3,15-acetyldeoxynivalenol + oxygen → 3,15-diacetylnivalenol + NADP+ + H2O  (CCO-CYTOSOL)
   Genes: N7525_011161

7. 3,15-diacetylnivalenol acetyltransferase
   acetyl-CoA + 3,15-diacetylnivalenol → 3,4,15-triacetylnivalenol + coenzyme A  (CCO-CYTOSOL)
   Genes: pyr8 or PCH_Pc20g06620 or N7525_006499